Organism: Cricetibacter osteomyelitidis. Proteins placed by automatic annotation (unreviewed entries).

Sub-pathway: L-threonine from L-aspartate
Step 1 of 5: aspartate kinase (EC 2.7.2.4). Genes: EDC44_10761 (A0A4R2TF24)
  L-aspartate + ATP = 4-phospho-L-aspartate + ADP [RHEA:23776]
Step 1 of 5: aspartate kinase (EC 2.7.2.4); homoserine dehydrogenase (EC 1.1.1.3). Genes: EDC44_10318 (A0A4R2T5J7)
  L-aspartate + ATP = 4-phospho-L-aspartate + ADP [RHEA:23776]
  L-homoserine + NAD(+) = L-aspartate 4-semialdehyde + NADH + H(+) [RHEA:15757]
  L-homoserine + NADP(+) = L-aspartate 4-semialdehyde + NADPH + H(+) [RHEA:15761]
Step 2 of 5: aspartate-semialdehyde dehydrogenase (EC 1.2.1.11). Genes: asd (EDC44_102130, A0A4R2T748)
  L-aspartate 4-semialdehyde + phosphate + NADP(+) = 4-phospho-L-aspartate + NADPH + H(+) [RHEA:24284]
Step 4 of 5: homoserine kinase (EC 2.7.1.39). Genes: thrB (EDC44_10317, A0A4R2T3I8)
  L-homoserine + ATP = O-phospho-L-homoserine + ADP + H(+) [RHEA:13985]
Step 5 of 5: threonine synthase (EC 4.2.3.1). Genes: EDC44_10316 (A0A4R2T1Q8)
  O-phospho-L-homoserine + H2O = L-threonine + phosphate [RHEA:10840]

Pathway: L-threonine biosynthesis (amino-acid biosynthesis) in Cricetibacter osteomyelitidis.
